Vesicle trafficking > post-Golgi trafficking > coat protein recruiting > ARF-GTPase guanyl-nucleotide exchange > ARF-GEF factor (BIG)
Hordeum vulgare, MapMan bin assignment (PLAZA 5.0)

Identifier: 22.3.2.2.2
Parent bin: Vesicle trafficking > post-Golgi trafficking > coat protein recruiting > ARF-GTPase guanyl-nucleotide exchange

Genes assigned to this bin (4):
- Horvu_MOREX_2H01G268300
- Horvu_MOREX_4H01G353300
- Horvu_MOREX_6H01G226300
- Horvu_MOREX_7H01G553700
